# Chromatin organisation > DNA methylation > ROS1-mediated DNA demethylation

Organism: Solanum tuberosum
Source: MapMan bin assignment (PLAZA 5.0)

Chromatin organisation > DNA methylation > ROS1-mediated DNA demethylation > methylcytosine-specific DNA glycosylase (ROS1) (3):
PGSC0003DMG400038824, LOC102597039, LOC102594068

Chromatin organisation > DNA methylation > ROS1-mediated DNA demethylation > ROS1-recruitment complex (4):
- LOC102580095 (trihelix transcription factor ASR3)
- LOC102584031 (increased DNA methylation 2)
- PGSC0003DMG400012431
- PGSC0003DMG400015535

Chromatin organisation > DNA methylation > ROS1-mediated DNA demethylation > regulatory factor (MEM1) (1):
- LOC102581153 (uncharacterized LOC102581153)

Identifier: 12.5.3
Parent bin: Chromatin organisation > DNA methylation
Child terms with annotated genes: Chromatin organisation > DNA methylation > ROS1-mediated DNA demethylation > methylcytosine-specific DNA glycosylase (ROS1) (3); Chromatin organisation > DNA methylation > ROS1-mediated DNA demethylation > ROS1-recruitment complex (4); Chromatin organisation > DNA methylation > ROS1-mediated DNA demethylation > regulatory factor (MEM1) (1)
